RNA processing > RNA 3'-end processing > mRNA polyadenylation > Cleavage Factor I (CF-Im) complex > component CPFS6/CFIm68
Musa acuminata, MapMan bin assignment (PLAZA 5.0)

Identifier: 16.3.1.4.2
Parent bin: RNA processing > RNA 3'-end processing > mRNA polyadenylation > Cleavage Factor I (CF-Im) complex

Genes assigned to this bin (7):
Ma08_g26080, Ma02_g22900, Ma03_g11830, Ma01_g12420, Ma01_g09700, Ma03_g10420, Ma03_g16850
